DUMP biosynthesis in Rhododendron simsii

Class: Pyrimidine metabolism. Proteins placed by automatic annotation (unreviewed entries).

Sub-pathway: dUMP from dCTP (dUTP route)
Step 2 of 2: dUTP diphosphatase (EC 3.6.1.23). Genes: RHSIM_Rhsim07G0237700 (A0A834GKV1), RHSIM_Rhsim06G0034500 (A0A834GQZ1)
  dUTP + H2O = dUMP + diphosphate + H(+) [RHEA:10248]
